# Sulfur relay system - Mycoplasma tauri
KEGG pathway mtau04122
Organism: Mycoplasma tauri (Prokaryotes > Bacteria > Mycoplasmatota > Mycoplasma)
Derived from the reference map by orthology, which does not show that the pathway is active here.
Only part of this genome's gene assignments is listed here.
Class: Genetic Information Processing > Folding, sorting and degradation

[Genes]
* mnmA (JS510_01595): tRNA-uridine 2-sulfurtransferase [K00566; EC 2.8.1.13]
* thiI (JS510_00985): tRNA uracil 4-sulfurtransferase [K03151; EC 2.8.1.4]
